MapMan bin: External stimuli response > virus > virus infection > susceptibility factor (EXA1)
Species: Chenopodium quinoa
Database: MapMan bin assignment (PLAZA 5.0)
Identifier: 26.11.3.1
Parent bin: External stimuli response > virus > virus infection

Genes assigned to this bin (2):
- LOC110719949 (uncharacterized LOC110719949)
- LOC110724442 (uncharacterized LOC110724442)
